Pathway: Aminoacyl-tRNA biosynthesis - Jeotgalicoccus sp. ATCC 8456
KEGG pathway jea00970
Organism: Jeotgalicoccus sp. ATCC 8456 (Prokaryotes > Bacteria > Bacilli > Jeotgalicoccus)
Projected from a reference pathway through KEGG orthologs, so not all of it need apply to this organism.
Class: Genetic Information Processing > Translation

Reactions:
L-Asparaginyl-tRNA(Asn) => L-Aspartyl-tRNA(Asn). L-Asparaginyl-tRNA(Asn) + L-Glutamate + Orthophosphate + ADP <=> L-Aspartyl-tRNA(Asn) + L-Glutamine + ATP + H2O (R04212, EC 6.3.5.6). Catalysed by aspartyl-tRNA(Asn)/glutamyl-tRNA(Gln) amidotransferase subunit A: gatA (JEM45_10645); aspartyl-tRNA(Asn)/glutamyl-tRNA(Gln) amidotransferase subunit B: gatB (JEM45_10650); aspartyl-tRNA(Asn)/glutamyl-tRNA(Gln) amidotransferase subunit C: gatC (JEM45_10640).
L-Glutamate => L-Glutamyl-tRNA(Gln). ATP + L-Glutamate + tRNA(Gln) <=> AMP + Diphosphate + L-Glutamyl-tRNA(Gln) (R03651, EC 6.1.1.24). Catalysed by nondiscriminating glutamyl-tRNA synthetase: JEM45_08725.
Glutaminyl-tRNA => L-Glutamyl-tRNA(Gln). Glutaminyl-tRNA + L-Glutamate + Orthophosphate + ADP <=> L-Glutamyl-tRNA(Gln) + L-Glutamine + ATP + H2O (R03905, EC 6.3.5.7). Catalysed by aspartyl-tRNA(Asn)/glutamyl-tRNA(Gln) amidotransferase subunit A: gatA; aspartyl-tRNA(Asn)/glutamyl-tRNA(Gln) amidotransferase subunit B: gatB; aspartyl-tRNA(Asn)/glutamyl-tRNA(Gln) amidotransferase subunit C: gatC.
L-Glutamate => L-Glutamyl-tRNA(Glu). tRNA(Glu) + L-Glutamate + ATP <=> L-Glutamyl-tRNA(Glu) + Diphosphate + AMP (R05578, EC 6.1.1.24). Catalysed by nondiscriminating glutamyl-tRNA synthetase: JEM45_08725.

Other genes on the map:
JEM45_00080: tRNA-Ala [K14218]
JEM45_00135: tRNA-Ala [K14218]
JEM45_08105: tRNA-Ala [K14218]
JEM45_00125: tRNA-Arg [K14219]
JEM45_01255: tRNA-Arg [K14219]
JEM45_05125: tRNA-Arg [K14219]
JEM45_00430: tRNA-Asn [K14220]
JEM45_00490: tRNA-Asn [K14220]
JEM45_06005: tRNA-Asn [K14220]
JEM45_00160: tRNA-Asp [K14221]
JEM45_00475: tRNA-Asp [K14221]
JEM45_07520: tRNA-Asp [K14221]
JEM45_00195: tRNA-Cys [K14222]
JEM45_00190: tRNA-Gln [K14223]
JEM45_05985: tRNA-Gln [K14223]
JEM45_00495: tRNA-Glu [K14224]
JEM45_06000: tRNA-Glu [K14224]
JEM45_07525: tRNA-Glu [K14224]
JEM45_09830: tRNA-Glu [K14224]
JEM45_00115: tRNA-Gly [K14225]
JEM45_00200: tRNA-OTHER [K14225]
JEM45_00485: tRNA-Gly [K14225]
JEM45_08660: tRNA-Gly [K14225]
JEM45_09840: tRNA-Gly [K14225]
JEM45_00185: tRNA-His [K14226]
JEM45_00075: tRNA-Ile [K14227]
JEM45_08665: tRNA-Ile [K14227]
JEM45_00110: tRNA-Leu [K14228]
JEM45_00120: tRNA-Leu [K14228]
JEM45_00205: tRNA-Leu [K14228]
JEM45_09835: tRNA-Leu [K14228]
JEM45_00105: tRNA-Lys [K14229]
JEM45_05980: tRNA-Lys [K14229]
JEM45_00140: tRNA-Met [K14230]
JEM45_00145: tRNA-Ile [K14230]
JEM45_00155: tRNA-Met [K14230]
JEM45_00470: tRNA-Met [K14230]
JEM45_00165: tRNA-Phe [K14231]
JEM45_00480: tRNA-Phe [K14231]
JEM45_00130: tRNA-Pro [K14232]
JEM45_00150: tRNA-Ser [K14233]
JEM45_00435: tRNA-Ser [K14233]
JEM45_00500: tRNA-Ser [K14233]
JEM45_00100: tRNA-Thr [K14234]
JEM45_00170: tRNA-Thr [K14234]
JEM45_09240: tRNA-Thr [K14234]
JEM45_00180: tRNA-Trp [K14235]
JEM45_00175: tRNA-Tyr [K14236]
JEM45_05990: tRNA-Tyr [K14236]
JEM45_00095: tRNA-Val [K14237]
JEM45_05995: tRNA-Val [K14237]
JEM45_09105: tRNA-Val [K14237]
